Carbohydrate-active enzymes of one genome, by CAZy family (locus or protein name [GenBank protein]).
Glycoside Hydrolases (GH) in 65 proteins; GlycosylTransferases (GT) in 43 proteins; Polysaccharide Lyases (PL) in 1 proteins; Carbohydrate Esterases (CE) in 5 proteins; Carbohydrate-Binding Modules (CBM) in 13 proteins

GH1
  HJX71_05500 [QJN48395.1]
  HJX71_04030 [QJN48118.1]
  HJX71_05415 [QJN48378.1]
  HJX71_11175 [QJN49410.1]
  HJX71_17480 [QJN50570.1]
  HJX71_07940 (AscB) [QJN48841.1]
  HJX71_04550 [QJN48213.1]
  HJX71_06630 [QJN48601.1]
GH2
  HJX71_13120 [QJN49760.1]
GH3
  HJX71_07975 (BglX) [QJN48848.1]
  HJX71_16015 (NagZ) [QJN50297.1]
GH4
  HJX71_00105 [QJN47384.1]
  HJX71_14685 [QJN50049.1]
  HJX71_12665 [QJN49681.1]
  HJX71_23375 [QJN51648.1]
  HJX71_24130 [QJN51788.1]
  HJX71_15050 [QJN50118.1]
  HJX71_00510 [QJN47455.1]
GH5+CBM35
  HJX71_05410 [QJN48377.1]
GH8
  HJX71_01180 [QJN47580.1]
  HJX71_01220 (BcsZ) [QJN47587.1]
GH13
  HJX71_08765 (AmyA) [QJN48985.1]
  HJX71_23365 (TreC) [QJN51646.1]
  HJX71_00940 [QJN47534.1]
  HJX71_11840 [QJN49536.1]
GH18
  HJX71_15220 [QJN50152.1]
GH23
  HJX71_22400 (SltY) [QJN51474.1]
  HJX71_24440 [QJN51847.1]
  HJX71_03745 (MltC) [QJN48064.1]
  HJX71_09385 (EmtA) [QJN49096.1]
  HJX71_06340 (MltF) [QJN48544.1]
GH23+CBM50+CBM50
  HJX71_21145 (MltD) [QJN51246.1]
GH24
  HJX71_15665 [QJN52307.1]
  HJX71_17215 [QJN50519.1]
  HJX71_19595 [QJN50954.1]
GH31
  HJX71_17455 [QJN50565.1]
  HJX71_00500 (YicI) [QJN47453.1]
GH32
  HJX71_19275 [QJN50894.1]
  HJX71_04490 [QJN52181.1]
GH36
  HJX71_25635 [QJN52057.1]
GH37
  HJX71_09395 [QJN49098.1]
  HJX71_01285 (TreF) [QJN47598.1]
GH39
  HJX71_08295 [QJN48908.1]
GH42
  HJX71_20075 [QJN51044.1]
  HJX71_23570 [QJN51687.1]
GH43
  HJX71_21735 [QJN51346.1]
GH43+CBM91
  HJX71_23070 [QJN51592.1]
GH53
  HJX71_20080 [QJN51045.1]
GH77
  HJX71_01705 (MalQ) [QJN47679.1]
GH78
  HJX71_11570 [QJN49487.1]
GH102
  HJX71_04910 (MltA) [QJN48282.1]
GH103
  HJX71_05590 (MltB) [QJN48413.1]
GH104
  HJX71_14200 [QJN52291.1]
GH105
  HJX71_08930 [QJN49011.1]
GH186
  HJX71_16230 (MdoG) [QJN50334.1]
  HJX71_11265 [QJN49428.1]
GHnc
  HJX71_27205 [QJN52562.1]
  HJX71_00945 [QJN47535.1]
  HJX71_14740 [QJN50060.1]
  HJX71_16060 (YceG) [QJN50305.1]
GT2
  HJX71_08385 [QJN48925.1]
  HJX71_24065 (PgaC) [QJN51775.1]
  HJX71_00735 [QJN47496.1]
  HJX71_16225 (MdoH) [QJN50333.1]
  HJX71_01400 (ArnC) [QJN47621.1]
  HJX71_08395 [QJN48927.1]
  HJX71_00810 [QJN47511.1]
  HJX71_00745 [QJN47498.1]
  HJX71_01210 (BcsA) [QJN52156.1]
  HJX71_01160 (BcsA) [QJN47576.1]
GT4
  HJX71_00750 [QJN47499.1]
  HJX71_08300 [QJN52214.1]
  HJX71_08290 [QJN52213.1]
  HJX71_08390 [QJN48926.1]
  HJX71_08320 [QJN48912.1]
  HJX71_00755 [QJN47500.1]
  HJX71_08315 [QJN48911.1]
GT5
  HJX71_01655 (GlgA) [QJN47670.1]
GT9
  HJX71_00770 [QJN47503.1]
  HJX71_15325 [QJN52299.1]
  HJX71_00790 (RfaF) [QJN47507.1]
  HJX71_00785 (RfaC) [QJN47506.1]
  HJX71_00760 (RfaQ) [QJN47501.1]
GT19
  HJX71_21300 (LpxB) [QJN51269.1]
GT20
  HJX71_08915 (OtsA) [QJN49008.1]
GT26
  HJX71_25175 (RffM) [QJN51973.1]
GT28
  HJX71_21835 (MurG) [QJN51366.1]
GT30
  HJX71_00740 (WaaA) [QJN47497.1]
GT35
  HJX71_01660 (GlgP) [QJN47671.1]
  HJX71_01700 (MalP) [QJN47678.1]
GT51
  HJX71_06505 (PbpC) [QJN48576.1]
  HJX71_01800 (MrcA) [QJN47698.1]
  HJX71_02540 (MtgA) [QJN47840.1]
  HJX71_21455 (MrcB) [QJN51299.1]
GT56
  HJX71_25185 [QJN51975.1]
GT73
  HJX71_00780 [QJN47505.1]
GT83
  HJX71_01415 (ArnT) [QJN47624.1]
GT111+GT8
  HJX71_08375 [QJN48923.1]
GT119
  HJX71_21840 (FtsW) [QJN51367.1]
  HJX71_18430 (MrdB) [QJN50731.1]
GT120
  HJX71_25180 (WzyE) [QJN51974.1]
GT121
  HJX71_00775 [QJN47504.1]
PL22
  HJX71_04455 [QJN48196.1]
CE4
  HJX71_12095 (PuuE) [QJN49583.1]
CE4+GH153
  HJX71_24060 (PgaB) [QJN51774.1]
CE8
  HJX71_17790 [QJN50631.1]
CE9
  HJX71_18270 (NagA) [QJN50709.1]
CE11
  HJX71_21805 (LpxC) [QJN51360.1]
CBM34+GH13
  HJX71_20535 (MalZ) [QJN51134.1]
CBM41+CBM48+GH13
  HJX71_21475 (PulA) [QJN51301.1]
CBM48+GH13
  HJX71_01640 (GlgB) [QJN47667.1]
  HJX71_01645 (GlgX) [QJN47668.1]
CBM50
  HJX71_12455 (LysM) [QJN49644.1]
  HJX71_04105 [QJN48132.1]
  HJX71_09585 [QJN49131.1]
  HJX71_09020 (MepM) [QJN49029.1]
  HJX71_05235 (NlpD) [QJN48343.1]

Name of this entry: Klebsiella pneumoniae F16KP0050.